Acarbose and validamycin biosynthesis - Elioraea tepida
KEGG pathway elio00525
Organism: Elioraea tepida (Prokaryotes > Bacteria > Alphaproteobacteria > Elioraea)
Derived from the reference map by orthology, which does not show that the pathway is active here.
Class: Metabolism > Biosynthesis of other secondary metabolites

## Reactions
- D-Glucose 1-phosphate => dTDP-glucose. dTTP + D-Glucose 1-phosphate <=> Diphosphate + dTDP-glucose (R02328, EC 2.7.7.24). Catalysed by glucose-1-phosphate thymidylyltransferase: rfbA (KO353_15190).
- dTDP-glucose => dTDP-4-oxo-6-deoxy-D-glucose. dTDP-glucose <=> dTDP-4-oxo-6-deoxy-D-glucose + H2O (R06513, EC 4.2.1.46). Catalysed by dTDP-glucose 4,6-dehydratase: rfbB (KO353_15185), KO353_01735.
